# Base excision repair - Acidiferrobacter sp. SPIII_3
KEGG pathway acii03410
Organism: Acidiferrobacter sp. SPIII_3 (Prokaryotes > Bacteria > other Gammaproteobacteria > Acidiferrobacter)
Derived from the reference map by orthology, which does not show that the pathway is active here.
Class: Genetic Information Processing > Replication and repair

Base excision repair (BER) is the predominant DNA damage repair pathway for the processing of small base lesions, derived from oxidation and alkylation damages. BER is normally defined as DNA repair initiated by lesion-specific DNA glycosylases and completed by either of the two sub-pathways: short-patch BER where only one nucleotide is replaced and long-patch BER where 2-13 nucleotides are replaced. Each sub-pathway of BER relies on the formation of protein complexes that assemble at the site of the DNA lesion and facilitate repair in a coordinated fashion. This process of complex formation appears to provide an increase in specificity and efficiency to the BER pathway, thereby facilitating the maintenance of genome integrity by preventing the accumulation of highly toxic repair intermediates.

Genes:
  nth (C4901_03890): endonuclease III [K10773; EC 3.2.2.-, 4.2.99.18]
  mutY (C4901_00110): A/G-specific adenine glycosylase [K03575; EC 3.2.2.31]
  C4901_01930: DNA-formamidopyrimidine glycosylase [K10563; EC 3.2.2.23, 4.2.99.18]
  C4901_01595: hypothetical protein [K01247; EC 3.2.2.21]
  C4901_09415: SPO1 DNA polymerase [K21929; EC 3.2.2.27]
  C4901_12575: DNA polymerase III [K21929; EC 3.2.2.27]
  xth (C4901_14645): exodeoxyribonuclease III [K01142; EC 3.1.11.2]
  xth (C4901_15995): exodeoxyribonuclease III [K01142; EC 3.1.11.2]
  C4901_16905: DNA polymerase I [K02335; EC 2.7.7.7]
  recJ (C4901_09445): single-stranded-DNA-specific exonuclease RecJ [K07462; EC 3.1.-.-]
  ligA (C4901_07960): DNA ligase [K01972; EC 6.5.1.2]
